Target: Isoc1
Organism: Mus musculus (translated from human by orthology)
Evidence: text mining, prediction, high-throughput screens or automatic expansion of pathway diagrams; not curated as such by hand
Identifier: Q91V64
Protein name: Isochorismatase domain-containing protein 1

Text-mined or predicted regulation:
Transcription factors without a cited paper, each regulates transcription of Isoc1: Cebpa, Ctcf, E2f1, E2f4, Egr1, Esr1, Ets1, Foxa1, Gata2, Gata3, Hnf4a, Prdm14, Sox2, Stat1, Tfap2c [PAZAR, DoRothEA confidence D]